Thiamine metabolism - Streptomyces violaceus
KEGG pathway sjn00730
Organism: Streptomyces violaceus (Prokaryotes > Bacteria > Actinomycetota > Streptomyces)
Derived from the reference map by orthology, which does not show that the pathway is active here.
Class: Metabolism > Metabolism of cofactors and vitamins

## Thiamine biosynthesis, prokaryotes, AIR (+ DXP/glycine) => TMP/TPP (module M00895, partly present)
(1) Sulfur-carrier protein => Adenylyl-[sulfur-carrier protein]. Reaction R07459. No gene is listed for this step.
(2) Adenylyl-[sulfur-carrier protein] => Thiocarboxy-[sulfur-carrier protein]. Reaction R07461. No gene is listed for this step.
(3) New starting compound: Glycine => Iminoglycine. Glycine + Oxygen <=> Iminoglycine + Hydrogen peroxide (R07463, EC 1.4.3.19). Catalysed by glycine oxidase: thiO (RI060_31405).
(4) 1-Deoxy-D-xylulose 5-phosphate + Iminoglycine + Thiocarboxy-[sulfur-carrier protein] => 2-[(2R,5Z)-2-Carboxy-4-methylthiazol-5(2H)-ylidene]ethyl phosphate. 1-Deoxy-D-xylulose 5-phosphate + Iminoglycine + Thiocarboxy-[sulfur-carrier protein] <=> 2-[(2R,5Z)-2-Carboxy-4-methylthiazol-5(2H)-ylidene]ethyl phosphate + Sulfur-carrier protein + 2 H2O (R10247, EC 2.8.1.10). Catalysed by thiazole synthase: RI060_31395.
(5) 2-[(2R,5Z)-2-Carboxy-4-methylthiazol-5(2H)-ylidene]ethyl phosphate => 2-(2-Carboxy-4-methylthiazol-5-yl)ethyl phosphate. Reaction R09977. No gene is listed for this step.
(6) New starting compound: Aminoimidazole ribotide => 4-Amino-2-methyl-5-(phosphooxymethyl)pyrimidine. Aminoimidazole ribotide + S-Adenosyl-L-methionine <=> 4-Amino-2-methyl-5-(phosphooxymethyl)pyrimidine + 5'-Deoxyadenosine + L-Methionine + Formate + CO (R03472, EC 4.1.99.17). Catalysed by phosphomethylpyrimidine synthase: thiC (RI060_21365).
(7) 4-Amino-2-methyl-5-(phosphooxymethyl)pyrimidine => 4-Amino-5-hydroxymethyl-2-methylpyrimidine diphosphate. ATP + 4-Amino-2-methyl-5-(phosphooxymethyl)pyrimidine <=> ADP + 4-Amino-5-hydroxymethyl-2-methylpyrimidine diphosphate (R04509, EC 2.7.4.7). Catalysed by hydroxymethylpyrimidine/phosphomethylpyrimidine kinase: thiD (RI060_11680).
(8) 4-Amino-5-hydroxymethyl-2-methylpyrimidine diphosphate + 2-(2-Carboxy-4-methylthiazol-5-yl)ethyl phosphate => Thiamin monophosphate. 4-Amino-5-hydroxymethyl-2-methylpyrimidine diphosphate + 2-(2-Carboxy-4-methylthiazol-5-yl)ethyl phosphate <=> Thiamin monophosphate + Diphosphate + CO2 (R10712, EC 2.5.1.3). Catalysed by thiamine-phosphate pyrophosphorylase: thiE (RI060_31425).
(9) Thiamin monophosphate => Thiamin diphosphate. ATP + Thiamin monophosphate <=> ADP + Thiamin diphosphate (R00617, EC 2.7.4.16). Catalysed by thiamine-monophosphate kinase: RI060_11685.

## Thiamine salvage pathway, HMP/HET => TMP (module M00899, partly present)
(1) 5-(2-Hydroxyethyl)-4-methylthiazole => 4-Methyl-5-(2-phosphooxyethyl)thiazole. Reaction R04448. No gene is listed for this step.
(2) New starting compound: 4-Amino-5-hydroxymethyl-2-methylpyrimidine => 4-Amino-2-methyl-5-(phosphooxymethyl)pyrimidine. ATP + 4-Amino-5-hydroxymethyl-2-methylpyrimidine <=> ADP + 4-Amino-2-methyl-5-(phosphooxymethyl)pyrimidine (R03471, EC 2.7.1.49). Catalysed by hydroxymethylpyrimidine/phosphomethylpyrimidine kinase: thiD.
(3) 4-Amino-2-methyl-5-(phosphooxymethyl)pyrimidine => 4-Amino-5-hydroxymethyl-2-methylpyrimidine diphosphate. Reaction R04509 (thiD), as in step 7 of module M00895.
(4) 4-Amino-5-hydroxymethyl-2-methylpyrimidine diphosphate + 4-Methyl-5-(2-phosphooxyethyl)thiazole => Thiamin monophosphate. 4-Amino-5-hydroxymethyl-2-methylpyrimidine diphosphate + 4-Methyl-5-(2-phosphooxyethyl)thiazole <=> Diphosphate + Thiamin monophosphate (R03223, EC 2.5.1.3). Catalysed by thiamine-phosphate pyrophosphorylase: thiE.

## Further reactions
Thiamin monophosphate => Thiamine. Thiamin monophosphate + H2O <=> Thiamine + Orthophosphate (R02135, EC 3.1.3.100). Catalysed by ribosome biogenesis GTPase / thiamine phosphate phosphatase: rsgA (RI060_13660), rsgA (RI060_08325).
Thiamin diphosphate => Thiamin monophosphate. Thiamin diphosphate + H2O <=> Thiamin monophosphate + Orthophosphate (R00615, EC 3.6.1.-). Catalysed by ribosome biogenesis GTPase / thiamine phosphate phosphatase: rsgA.
Thiamin diphosphate => Thiamin triphosphate. Thiamin diphosphate + ADP <=> Thiamin triphosphate + AMP (R11319, EC 2.7.4.3). Catalysed by adenylate kinase: RI060_16205.
D-Glyceraldehyde 3-phosphate + Pyruvate => 1-Deoxy-D-xylulose 5-phosphate. Pyruvate + D-Glyceraldehyde 3-phosphate <=> 1-Deoxy-D-xylulose 5-phosphate + CO2 (R05636, EC 2.2.1.7). Catalysed by 1-deoxy-D-xylulose-5-phosphate synthase: dxs (RI060_05725), dxs (RI060_09500).
[Enzyme]-cysteine + L-Cysteine => [Enzyme]-S-sulfanylcysteine. [Enzyme]-cysteine + L-Cysteine <=> [Enzyme]-S-sulfanylcysteine + L-Alanine (R07460, EC 2.8.1.7). Catalysed by cysteine desulfurase: RI060_31150, RI060_12130.
